# Protein biosynthesis > ribosome biogenesis > small ribosomal subunit (SSU) > SSU proteome > component RPS18

Organism: Fragaria vesca
Source: MapMan bin assignment (PLAZA 5.0)

Genes assigned to this bin (2):
- FvH4_2g23320
- FvH4_4g15530

Identifier: 17.1.3.1.20
Parent bin: Protein biosynthesis > ribosome biogenesis > small ribosomal subunit (SSU) > SSU proteome
